# Glycine, serine and threonine metabolism - Olsenella uli
KEGG pathway ols00260
Organism: Olsenella uli (Prokaryotes > Bacteria > Actinomycetota > Olsenella)
The steps and any description are KEGG's general ones. This genome's genes are matched to them by orthology.
Class: Metabolism > Amino acid metabolism

[Threonine biosynthesis, aspartate => homoserine => threonine (module M00018, complete in this genome)]
1) L-Aspartate => 4-Phospho-L-aspartate. ATP + L-Aspartate <=> ADP + 4-Phospho-L-aspartate (R00480, EC 2.7.2.4). Catalysed by aspartate kinase: Olsu_0763.
2) 4-Phospho-L-aspartate => L-Aspartate 4-semialdehyde. L-Aspartate 4-semialdehyde + Orthophosphate + NADP+ <=> 4-Phospho-L-aspartate + NADPH + H+ (R02291, EC 1.2.1.11). Catalysed by aspartate-semialdehyde dehydrogenase: Olsu_0764.
3) L-Aspartate 4-semialdehyde <=> L-Homoserine. L-Homoserine + NAD+ <=> L-Aspartate 4-semialdehyde + NADH + H+ (R01773, EC 1.1.1.3). Catalysed by homoserine dehydrogenase: Olsu_0762. Alternatively: L-Homoserine + NADP+ <=> L-Aspartate 4-semialdehyde + NADPH + H+ (R01775, EC 1.1.1.3). Catalysed by homoserine dehydrogenase: Olsu_0762.
4) L-Homoserine => O-Phospho-L-homoserine. ATP + L-Homoserine <=> ADP + O-Phospho-L-homoserine (R01771, EC 2.7.1.39). Catalysed by homoserine kinase: Olsu_0760.
5) O-Phospho-L-homoserine => L-Threonine. O-Phospho-L-homoserine + H2O <=> L-Threonine + Orthophosphate (R01466, EC 4.2.3.1). Catalysed by threonine synthase: Olsu_0761.

[Serine biosynthesis, glycerate-3P => serine (module M00020, partly present)]
1) 3-Phospho-D-glycerate <=> 3-Phosphonooxypyruvate. 3-Phospho-D-glycerate + NAD+ <=> 3-Phosphonooxypyruvate + NADH + H+ (R01513, EC 1.1.1.95). Catalysed by D-3-phosphoglycerate dehydrogenase / 2-oxoglutarate reductase: Olsu_0716.
2) 3-Phosphonooxypyruvate <=> O-Phospho-L-serine. O-Phospho-L-serine + 2-Oxoglutarate <=> 3-Phosphonooxypyruvate + L-Glutamate (R04173, EC 2.6.1.52). Catalysed by phosphoserine aminotransferase: Olsu_0717.
3) O-Phospho-L-serine => L-Serine. Reaction R00582. No gene is listed for this step.

[Further reactions]
- L-Serine => Pyruvate. L-Serine <=> Pyruvate + Ammonia (R00220, EC 4.3.1.17, 4.3.1.19). Catalysed by L-serine dehydratase: Olsu_1081; threonine dehydratase: Olsu_0071.
- L-Threonine => 2-Oxobutanoate. L-Threonine <=> 2-Oxobutanoate + Ammonia (R00996, EC 4.3.1.19). Catalysed by threonine dehydratase: Olsu_0071.
- L-Serine => L-Tryptophan. L-Serine + Indoleglycerol phosphate <=> L-Tryptophan + D-Glyceraldehyde 3-phosphate + H2O (R02722, EC 4.2.1.20). Catalysed by tryptophan synthase alpha chain: Olsu_1245.
- D-Glycerate => 2-Phospho-D-glycerate. D-Glycerate + ATP <=> 2-Phospho-D-glycerate + ADP (R08572, EC 2.7.1.165). Catalysed by glycerate 2-kinase: Olsu_1363.
- 2-Phospho-D-glycerate <=> 3-Phospho-D-glycerate (R01518, EC 5.4.2.11). Catalysed by 2,3-bisphosphoglycerate-dependent phosphoglycerate mutase: Olsu_0244.

[Modules complete in this genome]
- Threonine biosynthesis, aspartate => homoserine => threonine (M00018)
